Pathway: Pyruvate metabolism - Micropruina glycogenica
KEGG pathway mgg00620
Organism: Micropruina glycogenica (Prokaryotes > Bacteria > Actinomycetota > Micropruina)
Genes are placed on KEGG's reference pathway by orthology. The organism may not use every step.
Class: Metabolism > Carbohydrate metabolism

[Pyruvate oxidation, pyruvate => acetyl-CoA (module M00307, complete in this genome)]
Step 1: Pyruvate + Thiamin diphosphate => 2-(alpha-Hydroxyethyl)thiamine diphosphate. Pyruvate + Thiamin diphosphate <=> 2-(alpha-Hydroxyethyl)thiamine diphosphate + CO2 (R00014, EC 1.2.4.1). Catalysed by pyruvate dehydrogenase E1 component: aceE (MPLG2_1287).
Step 2: 2-(alpha-Hydroxyethyl)thiamine diphosphate + Enzyme N6-(lipoyl)lysine <=> [Dihydrolipoyllysine-residue acetyltransferase] S-acetyldihydrolipoyllysine + Thiamin diphosphate (R03270, EC 1.2.4.1). Catalysed by pyruvate dehydrogenase E1 component: aceE.
Step 3: [Dihydrolipoyllysine-residue acetyltransferase] S-acetyldihydrolipoyllysine <=> Acetyl-CoA + Enzyme N6-(dihydrolipoyl)lysine. Acetyl-CoA + Enzyme N6-(dihydrolipoyl)lysine <=> CoA + [Dihydrolipoyllysine-residue acetyltransferase] S-acetyldihydrolipoyllysine (R02569, EC 2.3.1.12). Catalysed by pyruvate dehydrogenase E2 component (dihydrolipoyllysine-residue acetyltransferase): dlaT (MPLG2_2466), MPLG2_3766.
Alternative to steps 1-3: Pyruvate => Acetyl-CoA. Pyruvate + CoA + NAD+ <=> Acetyl-CoA + CO2 + NADH + H+ (R00209, EC 1.2.1.104). Catalysed by pyruvate dehydrogenase E1 component: aceE; dihydrolipoyl dehydrogenase: lpdC (MPLG2_1035); pyruvate dehydrogenase E2 component (dihydrolipoyllysine-residue acetyltransferase): dlaT, MPLG2_3766. Alternatively: 2 Reduced ferredoxin + Acetyl-CoA + CO2 + 2 H+ <=> 2 Oxidized ferredoxin + Pyruvate + CoA (R01196, EC 1.2.7.1, 1.2.7.11). Catalysed by 2-oxoglutarate/2-oxoacid ferredoxin oxidoreductase subunit alpha: korA (MPLG2_0369); 2-oxoglutarate/2-oxoacid ferredoxin oxidoreductase subunit beta: korB (MPLG2_0368); pyruvate-ferredoxin/flavodoxin oxidoreductase: MPLG2_2718. Alternatively: Pyruvate + CoA + Oxidized flavodoxin <=> Acetyl-CoA + CO2 + Reduced flavodoxin (R10866, EC 1.2.8.1). Catalysed by pyruvate-ferredoxin/flavodoxin oxidoreductase: MPLG2_2718.
Step 4: Enzyme N6-(dihydrolipoyl)lysine <=> Enzyme N6-(lipoyl)lysine. Enzyme N6-(dihydrolipoyl)lysine + NAD+ <=> Enzyme N6-(lipoyl)lysine + NADH + H+ (R07618, EC 1.8.1.4). Catalysed by dihydrolipoyl dehydrogenase: lpdC.

[Phosphate acetyltransferase-acetate kinase pathway, acetyl-CoA => acetate (module M00579, complete in this genome)]
Step 1: Acetyl-CoA <=> Acetyl phosphate. Acetyl-CoA + Orthophosphate <=> CoA + Acetyl phosphate (R00230, EC 2.3.1.8). Catalysed by phosphate acetyltransferase: pta (MPLG2_3027).
Step 2: Acetyl phosphate <=> Acetate. ATP + Acetate <=> ADP + Acetyl phosphate (R00315, EC 2.7.2.1). Catalysed by acetate kinase: ackA (MPLG2_3028).

[CAM (Crassulacean acid metabolism), dark (module M00168, complete in this genome)]
Step 1: Phosphoenolpyruvate + CO2 => Oxaloacetate. Orthophosphate + Oxaloacetate <=> H2O + Phosphoenolpyruvate + CO2 (R00345, EC 4.1.1.31). Catalysed by phosphoenolpyruvate carboxylase: ppc (MPLG2_3377).
Step 2: Oxaloacetate <=> (S)-Malate. (S)-Malate + NAD+ <=> Oxaloacetate + NADH + H+ (R00342, EC 1.1.1.37). Catalysed by malate dehydrogenase: mdh (MPLG2_2262).

[Further reactions]
Pyruvate <=> Phosphoenolpyruvate. ATP + Pyruvate + Orthophosphate <=> AMP + Phosphoenolpyruvate + Diphosphate (R00206, EC 2.7.9.1). Catalysed by pyruvate, orthophosphate dikinase: ppdK (MPLG2_0115).
Pyruvate <=> Phosphoenolpyruvate. ATP + Pyruvate + H2O <=> AMP + Phosphoenolpyruvate + Orthophosphate (R00199, EC 2.7.9.2). Catalysed by pyruvate, water dikinase: MPLG2_2878.
Phosphoenolpyruvate => Pyruvate. ATP + Pyruvate <=> ADP + Phosphoenolpyruvate (R00200, EC 2.7.1.40). Catalysed by pyruvate kinase: pyk (MPLG2_2088).
Acetyl phosphate => Acetate. Acetyl phosphate + H2O <=> Acetate + Orthophosphate (R00317, EC 3.6.1.7). Catalysed by acylphosphatase: MPLG2_0124.
Acetyl-CoA + Formate <=> Pyruvate. Acetyl-CoA + Formate <=> CoA + Pyruvate (R00212, EC 2.3.1.54). Catalysed by formate C-acetyltransferase: pflB (MPLG2_2587).
Acetate <=> Acetyl adenylate. ATP + Acetate <=> Diphosphate + Acetyl adenylate (R00316, EC 6.2.1.1). Catalysed by acetyl-CoA synthetase: MPLG2_2263, acs (MPLG2_2599).
Acetyl adenylate <=> Acetyl-CoA. Acetyl adenylate + CoA <=> AMP + Acetyl-CoA (R00236, EC 6.2.1.1). Catalysed by acetyl-CoA synthetase: MPLG2_2263, acs.
Acetyl-CoA => Acetoacetyl-CoA. 2 Acetyl-CoA <=> CoA + Acetoacetyl-CoA (R00238, EC 2.3.1.9). Catalysed by acetyl-CoA C-acetyltransferase: fadI (MPLG2_3863).
Acetyl-CoA => (S)-Malate. (S)-Malate + CoA <=> Acetyl-CoA + H2O + Glyoxylate (R00472, EC 2.3.3.9). Catalysed by malate synthase: MPLG2_3174.
(S)-Malate <=> Pyruvate. (S)-Malate + NAD+ <=> Pyruvate + CO2 + NADH + H+ (R00214, EC 1.1.1.38). Catalysed by malate dehydrogenase (oxaloacetate-decarboxylating): malS (MPLG2_0149).
Pyruvate => Oxaloacetate. ATP + Pyruvate + HCO3- <=> ADP + Orthophosphate + Oxaloacetate (R00344, EC 6.4.1.1). Catalysed by pyruvate carboxylase: pyc (MPLG2_3219).
Acetate <=> Acetyl-CoA. Succinyl-CoA + Acetate <=> Acetyl-CoA + Succinate (R10343, EC 2.8.3.18). Catalysed by succinyl-CoA:acetate CoA-transferase: MPLG2_0046.
Acetyl-CoA => Malonyl-CoA. ATP + Acetyl-CoA + HCO3- <=> ADP + Orthophosphate + Malonyl-CoA (R00742, EC 6.4.1.2). Catalysed by acetyl-CoA/propionyl-CoA/long-chain acyl-CoA carboxylase, biotin carboxylase, biotin carboxyl carrier protein: bccA (MPLG2_2219).
Acetyl-CoA => alpha-Isopropylmalate. alpha-Isopropylmalate + CoA <=> Acetyl-CoA + 3-Methyl-2-oxobutanoic acid + H2O (R01213, EC 2.3.3.13). Catalysed by 2-isopropylmalate synthase: leuA (MPLG2_0768), cimA (MPLG2_1695).
(R)-Lactate => Pyruvate. (R)-Lactate + Acceptor <=> Pyruvate + Reduced acceptor (R00297, EC 1.1.99.6). Catalysed by D-lactate dehydrogenase: MPLG2_3549.
Phosphoenolpyruvate => Pyruvate. Nucleoside triphosphate + Pyruvate <=> NDP + Phosphoenolpyruvate (R02320, EC 2.7.1.40). Catalysed by pyruvate kinase: pyk.
Oxaloacetate <=> Phosphoenolpyruvate. Diphosphate + Oxaloacetate <=> Orthophosphate + Phosphoenolpyruvate + CO2 (R00346, EC 4.1.1.38). Catalysed by phosphoenolpyruvate carboxykinase (diphosphate): MPLG2_3394.
Oxaloacetate <=> Phosphoenolpyruvate. GTP + Oxaloacetate <=> GDP + Phosphoenolpyruvate + CO2 (R00431, EC 4.1.1.32). Catalysed by phosphoenolpyruvate carboxykinase (GTP): pckG (MPLG2_2858).
Oxaloacetate <=> Phosphoenolpyruvate. ITP + Oxaloacetate <=> IDP + Phosphoenolpyruvate + CO2 (R00726, EC 4.1.1.32). Catalysed by phosphoenolpyruvate carboxykinase (GTP): pckG.
Oxaloacetate => Pyruvate. Oxaloacetate + 2 Sodium cation <=> Pyruvate + CO2 + 2 Sodium cation (R12212, EC 7.2.4.2). Catalysed by carboxybiotin decarboxylase: gcdB (MPLG2_1841).
(S)-Malate <=> Fumarate. (S)-Malate <=> Fumarate + H2O (R01082, EC 4.2.1.2). Catalysed by fumarate hydratase subunit beta: MPLG2_0263; fumarate hydratase, class II: fumC (MPLG2_3333).
(S)-Lactate <=> Pyruvate. (S)-Lactate + NAD+ <=> Pyruvate + NADH + H+ (R00703, EC 1.1.1.27). Catalysed by L-lactate dehydrogenase: ldh (MPLG2_0671).
Acetaldehyde <=> Acetate. Acetaldehyde + NAD+ + H2O <=> Acetate + NADH + H+ (R00710, EC 1.2.1.3). Catalysed by aldehyde dehydrogenase (NAD+): dhaS (MPLG2_0028).
(R)-S-Lactoylglutathione => (R)-Lactate. (R)-S-Lactoylglutathione + H2O <=> Glutathione + (R)-Lactate (R01736, EC 3.1.2.6). Catalysed by hydroxyacylglutathione hydrolase: MPLG2_1473.

[Compounds on the reference map, across all species]
Pyruvate; Acetyl-CoA; Acetate; Oxaloacetate; Succinate; Formate; Thiamin diphosphate; Phosphoenolpyruvate; Malonyl-CoA; Acetaldehyde; Fumarate; (S)-Malate; (S)-Lactate; Acetyl phosphate; (R)-Lactate; Acetoacetyl-CoA; (S)-Lactaldehyde; Ethanol; Methylglyoxal; (R)-Lactaldehyde; (R)-2-Hydroxybutane-1,2,4-tricarboxylate; (R)-2-Ethylmalate; alpha-Isopropylmalate; Acetylenedicarboxylate; (R)-S-Lactoylglutathione; 2-Hydroxyethylenedicarboxylate; 2-(alpha-Hydroxyethyl)thiamine diphosphate; Acetyl adenylate; 2-Propylmalate; Enzyme N6-(lipoyl)lysine; Enzyme N6-(dihydrolipoyl)lysine; [Dihydrolipoyllysine-residue acetyltransferase] S-acetyldihydrolipoyllysine

[Modules complete in this genome]
Phosphate acetyltransferase-acetate kinase pathway, acetyl-CoA => acetate (M00579)
CAM (Crassulacean acid metabolism), dark (M00168)
Pyruvate oxidation, pyruvate => acetyl-CoA (M00307)

[Related pathways]
Glycolysis / Gluconeogenesis; Citrate cycle (TCA cycle); Fatty acid biosynthesis; Alanine, aspartate and glutamate metabolism; Glycine, serine and threonine metabolism; Valine, leucine and isoleucine biosynthesis; Lysine biosynthesis; Glyoxylate and dicarboxylate metabolism; Propanoate metabolism; Butanoate metabolism; Nicotinate and nicotinamide metabolism
